A KEGG organism pathway
Organism: Luteibacter pinisoli (Prokaryotes > Bacteria > other Gammaproteobacteria > Luteibacter)
The steps and any description are KEGG's general ones. This genome's genes are matched to them by orthology.

Genes:
fliE (FIV34_15710): flagellar hook-basal body complex protein FliE [K02408]
fliF (FIV34_15705): flagellar basal body M-ring protein FliF [K02409]
fliG (FIV34_15700): flagellar motor switch protein FliG [K02410]
FIV34_15695: flagellar assembly protein FliH [K02411]
fliI (FIV34_15690): flagellar protein export ATPase FliI [K02412; EC 7.4.2.8]
fliJ (FIV34_15685): flagellar export protein FliJ [K02413]
FIV34_15680: hypothetical protein [K02414]
FIV34_15675: flagellar basal body protein FliL [K02415]
fliM (FIV34_15670): flagellar motor switch protein FliM [K02416]
fliO (FIV34_15660): flagellar biosynthetic protein FliO [K02418]
fliP (FIV34_15655): flagellar type III secretion system pore protein FliP [K02419]
fliQ (FIV34_15650): flagellar biosynthesis protein FliQ [K02420]
fliR (FIV34_15645): flagellar biosynthetic protein FliR [K02421]
flhA (FIV34_15635): flagellar biosynthesis protein FlhA [K02400]
flhB (FIV34_15640): flagellar biosynthesis protein FlhB [K02401]
flgA (FIV34_15810): flagellar basal body P-ring formation protein FlgA [K02386]
flgB (FIV34_15795): flagellar basal body rod protein FlgB [K02387]
flgC (FIV34_15790): flagellar basal body rod protein FlgC [K02388]
FIV34_15785: flagellar hook capping protein [K02389]
FIV34_15780: flagellar hook protein FlgE [K02390]
flgF (FIV34_15775): flagellar basal-body rod protein FlgF [K02391]
flgG (FIV34_15770): flagellar basal-body rod protein FlgG [K02392]
flgH (FIV34_15765): flagellar basal body L-ring protein FlgH [K02393]
FIV34_15760: flagellar basal body P-ring protein FlgI [K02394]
flgJ (FIV34_15755): flagellar assembly peptidoglycan hydrolase FlgJ [K02395]
flgK (FIV34_15750): flagellar hook-associated protein FlgK [K02396]
flgL (FIV34_15745): flagellar hook-associated protein 3 [K02397]
FIV34_15740: flagellin [K02406]
FIV34_11730: flagellar hook protein [K02407]
FIV34_15735: flagellar hook protein [K02407]
fliS (FIV34_15730): flagellar export chaperone FliS [K02422]
FIV34_15725: flagellar protein FliT [K02423]
FIV34_15600: flagellar motor protein [K02556]
motA (FIV34_16460): flagellar motor stator protein MotA [K02556]
motD (FIV34_15595): flagellar motor protein MotD [K02557]
motB (FIV34_16455): flagellar motor protein MotB [K02557]
flgM (FIV34_15815): flagellar biosynthesis anti-sigma factor FlgM [K02398]
FIV34_15820: flagellar protein FlgN [K02399]
rpoD (FIV34_01350): RNA polymerase sigma factor RpoD [K03086]
FIV34_15715: sigma-54-dependent Fis family transcriptional regulator [K10941]
FIV34_04610: RNA polymerase factor sigma-54 [K03092]
FIV34_15620: RNA polymerase sigma factor FliA [K02405]

Name of this pathway: Flagellar assembly - Luteibacter pinisoli
KEGG pathway lpy02040
Class: Cellular Processes > Cell motility
